# beta-Lactam resistance - Bythopirellula goksoeyrii
KEGG pathway bgok01501
Organism: Bythopirellula goksoeyrii (Prokaryotes > Bacteria > Planctomycetota > Bythopirellula)
The steps and any description are KEGG's general ones. This genome's genes are matched to them by orthology.
Class: Human Diseases > Drug resistance: antimicrobial

The beta-lactam antibiotics are the most widely used group of antibiotics, which exert their effect by interfering with the structural crosslinking of peptidoglycans in bacterial cell walls. Over the past decades, a rapid increase in the number of beta-lactam-resistant clinical isolates is observed. Bacterial resistance to beta-lactam antibiotics can be achieved by any of the following strategies: producing inactivating enzymes called beta-lactamases, altering the beta-lactam targets of penicillin-binding proteins (PBPs), reducing transport of beta-lactams into the periplasmic space via changes in porins, and using the mechanisms for exclusion of beta-lactams by way of efflux pumps. Resistance may result from intrinsic properties of organisms, through gene mutations, and through plasmid- and transposon-specified genes.

Interactions and regulation (reference wiring, genes placed by orthology):
  Key: -> activation, -| inhibition, => induced expression, =| repressed expression, --- binding, -+- dissociation, ..> indirect effect, -/- lost interaction, ... state change.
  blaI_1 group (blaI_1, blaI_2, blaI_3, copY, blaI_4, blaI_5) =| nmcA
  nmcA -| beta-Lactam antibiotics
  beta-Lactam antibiotics -| bepE_1
  beta-Lactam antibiotics -> Pr1d_16410 [ampG]; oppA/dppB/oppC (indirect effect)

Genes:
  Pr1d_16410: muropeptide transporter [K08218]
  oppA (Pr1d_17590): Oligopeptide-binding protein OppA precursor [K15580]
  dppB (Pr1d_17580): Dipeptide transport system permease protein DppB [K15581]
  oppC (Pr1d_17570): Oligopeptide transport system permease protein OppC [K15582]
  blaI_1 (Pr1d_01120): Penicillinase repressor [K02171]
  blaI_2 (Pr1d_08670): Penicillinase repressor [K02171]
  blaI_3 (Pr1d_23450): Penicillinase repressor [K02171]
  copY (Pr1d_43070): Transcriptional repressor CopY [K02171]
  blaI_4 (Pr1d_46670): Penicillinase repressor [K02171]
  blaI_5 (Pr1d_52540): Penicillinase repressor [K02171]
  nmcA (Pr1d_02340): Imipenem-hydrolyzing beta-lactamase precursor [K17836; EC 3.5.2.6]
  bepE_1 (Pr1d_46820): Efflux pump membrane transporter BepE [K18138]
